Pathway: Toluene degradation - Microbacterium plantarum
KEGG pathway mpln00623
Organism: Microbacterium plantarum (Prokaryotes > Bacteria > Actinomycetota > Microbacterium)
Projected from a reference pathway through KEGG orthologs, so not all of it need apply to this organism.
Only part of this genome's gene assignments is listed here.
Class: Metabolism > Xenobiotics biodegradation and metabolism

Reactions
- Benzyl alcohol => Benzaldehyde. Benzyl alcohol + NAD+ <=> Benzaldehyde + NADH + H+ (R01763, EC 1.1.1.90). Catalysed by aryl-alcohol dehydrogenase: VC184_10960.
- 3-Cresol => 2,3-Dihydroxytoluene. 3-Cresol + Oxygen + NADPH + H+ <=> 2,3-Dihydroxytoluene + NADP+ + H2O (R03566, EC 1.14.13.7). Catalysed by phenol 2-monooxygenase (NADPH): VC184_02965.
